RNA processing > pre-mRNA splicing > U2-type-intron-specific major spliceosome > U2 small nuclear ribonucleoprotein particle (snRNP) > splicing factor 3A complex > component SF3A3
Solanum tuberosum, MapMan bin assignment (PLAZA 5.0)

Identifier: 16.2.1.2.3.3
Parent bin: RNA processing > pre-mRNA splicing > U2-type-intron-specific major spliceosome > U2 small nuclear ribonucleoprotein particle (snRNP) > splicing factor 3A complex

Genes assigned to this bin (1):
- LOC102580192 (splicing factor 3A subunit 3)
